Organism: Primorskyibacter flagellatus. Proteins placed by automatic annotation (unreviewed entries).

Member: mannonate dehydratase (EC 4.2.1.8). Genes: uxuA (SAMN06295998_104198, A0A1W2BNA3)
  D-mannonate = 2-dehydro-3-deoxy-D-gluconate + H2O [RHEA:20097]
Other members. Genes: SAMN06295998_13124 (A0A1W2ELA4)

Pathway: pentose and glucuronate interconversion (carbohydrate metabolism) in Primorskyibacter flagellatus.
